Pathway: Flagellar assembly - Tumebacillus algifaecis
KEGG pathway tab02040
Organism: Tumebacillus algifaecis (Prokaryotes > Bacteria > Bacilli > Tumebacillus)
The steps and any description are KEGG's general ones. This genome's genes are matched to them by orthology.
Class: Cellular Processes > Cell motility

[Genes]
- CIG75_12070: flagellar hook-basal body complex protein FliE [K02408]
- fliF (CIG75_12065): flagellar M-ring protein FliF [K02409]
- CIG75_12060: flagellar motor switch protein FliG [K02410]
- CIG75_12055: hypothetical protein [K02411]
- fliI (CIG75_12050): flagellar protein export ATPase FliI [K02412; EC 7.4.2.8]
- CIG75_12035: hypothetical protein [K02414]
- CIG75_12010: hypothetical protein [K02415]
- CIG75_12005: flagellar motor switch protein FliM [K02416]
- CIG75_12000: flagellar motor switch phosphatase FliY [K02417]
- CIG75_11990: hypothetical protein [K02418]
- fliP (CIG75_11985): flagellar biosynthetic protein FliP [K02419]
- fliQ (CIG75_11980): flagellar biosynthetic protein FliQ [K02420]
- fliR (CIG75_11975): flagellar biosynthetic protein FliR [K02421]
- flhA (CIG75_11965): flagellar biosynthesis protein FlhA [K02400]
- flhB (CIG75_11970): flagellar biosynthesis protein FlhB [K02401]
- CIG75_12080: flagellar basal body rod protein FlgB [K02387]
- flgC (CIG75_12075): flagellar basal body rod protein FlgC [K02388]
- CIG75_12030: hypothetical protein [K02389]
- flgF (CIG75_12020): flagellar basal-body rod protein FlgF [K02390]
- CIG75_02050: hypothetical protein [K02391]
- CIG75_02055: hypothetical protein [K02392]
- CIG75_02350: flagellar hook-associated protein FlgK [K02396]
- CIG75_02355: flagellar biosynthesis protein FlgL [K02397]
- CIG75_02375: flagellin [K02406]
- CIG75_02380: flagellin [K02406]
- CIG75_02390: hypothetical protein [K02407]
- fliS (CIG75_02405): flagellar export chaperone FliS [K02422]
- CIG75_02410: hypothetical protein [K02423]
- CIG75_17395: motility protein A [K02556]
- CIG75_17390: hypothetical protein [K02557]
- flgM (CIG75_02340): flagellar biosynthesis anti-sigma factor FlgM [K02398]
- CIG75_14650: RNA polymerase sigma factor RpoD [K03086]
- rpoN (CIG75_17090): RNA polymerase sigma-54 factor [K03092]
- CIG75_11920: hypothetical protein [K02405]
